Organism: Eutrema salsugineum
Source: PlantRegMap
Method: promoter motif matches that lie in conserved elements or pass the FunTFBS conservation filter

Targets with a functional binding site (FunTFBS) (237):
Thhalv10010424m.g, Thhalv10004973m.g, Thhalv10014064m.g, Thhalv10000909m.g, Thhalv10006876m.g, Thhalv10021174m.g, Thhalv10009386m.g, Thhalv10025906m.g, Thhalv10017097m.g, Thhalv10012533m.g, Thhalv10018346m.g, Thhalv10006114m.g, Thhalv10020874m.g, Thhalv10025416m.g, Thhalv10005916m.g, Thhalv10004092m.g, Thhalv10008808m.g, Thhalv10012521m.g, Thhalv10020137m.g, Thhalv10001904m.g, Thhalv10004400m.g, Thhalv10016170m.g, Thhalv10020942m.g, Thhalv10002566m.g, Thhalv10012463m.g,
Thhalv10012828m.g, Thhalv10021959m.g, Thhalv10016208m.g, Thhalv10008917m.g, Thhalv10026770m.g, Thhalv10018878m.g, Thhalv10007175m.g, Thhalv10008612m.g, Thhalv10001280m.g, Thhalv10023320m.g, Thhalv10010106m.g, Thhalv10026261m.g, Thhalv10004776m.g, Thhalv10004384m.g, Thhalv10007018m.g, Thhalv10025622m.g, Thhalv10005018m.g, Thhalv10003586m.g, Thhalv10009815m.g, Thhalv10022531m.g, Thhalv10010478m.g, Thhalv10013457m.g, Thhalv10010659m.g, Thhalv10008864m.g, Thhalv10027290m.g,
Thhalv10024285m.g, Thhalv10008453m.g, Thhalv10020365m.g, Thhalv10008783m.g, Thhalv10011404m.g, Thhalv10011289m.g, Thhalv10000981m.g, Thhalv10025865m.g, Thhalv10013398m.g, Thhalv10011751m.g, Thhalv10020679m.g, Thhalv10023694m.g, Thhalv10006551m.g, Thhalv10017149m.g, Thhalv10003574m.g, Thhalv10001158m.g, Thhalv10024335m.g, Thhalv10020083m.g, Thhalv10026198m.g, Thhalv10009661m.g, Thhalv10004001m.g, Thhalv10019723m.g, Thhalv10008626m.g, Thhalv10024166m.g, Thhalv10006890m.g,
Thhalv10010417m.g, Thhalv10008402m.g, Thhalv10013714m.g, Thhalv10004860m.g, Thhalv10010811m.g, Thhalv10005863m.g, Thhalv10021999m.g, Thhalv10023296m.g, Thhalv10008444m.g, Thhalv10006731m.g, Thhalv10007411m.g, Thhalv10007921m.g, Thhalv10002383m.g, Thhalv10008490m.g, Thhalv10017971m.g, Thhalv10004796m.g, Thhalv10003233m.g, Thhalv10007169m.g, Thhalv10025334m.g, Thhalv10008172m.g, Thhalv10007418m.g, Thhalv10012817m.g, Thhalv10011285m.g, Thhalv10001322m.g, Thhalv10014864m.g,
Thhalv10028780m.g, Thhalv10028803m.g, Thhalv10024564m.g, Thhalv10014757m.g, Thhalv10008699m.g, Thhalv10026094m.g, Thhalv10029065m.g, Thhalv10005046m.g, Thhalv10011701m.g, Thhalv10004896m.g, Thhalv10016171m.g, Thhalv10002079m.g, Thhalv10019240m.g, Thhalv10007850m.g, Thhalv10009577m.g, Thhalv10015459m.g, Thhalv10014646m.g, Thhalv10021626m.g, Thhalv10001760m.g, Thhalv10010030m.g, Thhalv10026034m.g, Thhalv10012736m.g, Thhalv10000158m.g, Thhalv10024520m.g, Thhalv10000578m.g,
Thhalv10007685m.g, Thhalv10004881m.g, Thhalv10026518m.g, Thhalv10013341m.g, Thhalv10020980m.g, Thhalv10001037m.g, Thhalv10024825m.g, Thhalv10008529m.g, Thhalv10020763m.g, Thhalv10006181m.g, Thhalv10005116m.g, Thhalv10013989m.g, Thhalv10001639m.g, Thhalv10017687m.g, Thhalv10028400m.g, Thhalv10020197m.g, Thhalv10019842m.g, Thhalv10008586m.g, Thhalv10005101m.g, Thhalv10024776m.g, Thhalv10002517m.g, Thhalv10015611m.g, Thhalv10019311m.g, Thhalv10016198m.g, Thhalv10025985m.g,
Thhalv10022384m.g, Thhalv10008965m.g, Thhalv10005423m.g, Thhalv10005929m.g, Thhalv10009571m.g, Thhalv10020217m.g, Thhalv10016288m.g, Thhalv10016727m.g, Thhalv10004089m.g, Thhalv10004387m.g, Thhalv10018809m.g, Thhalv10012927m.g, Thhalv10020509m.g, Thhalv10010359m.g, Thhalv10027855m.g, Thhalv10016972m.g, Thhalv10016348m.g, Thhalv10020860m.g, Thhalv10006072m.g, Thhalv10000165m.g, Thhalv10020114m.g, Thhalv10020056m.g, Thhalv10015542m.g, Thhalv10020426m.g, Thhalv10025801m.g,
Thhalv10008219m.g, Thhalv10013734m.g, Thhalv10018521m.g, Thhalv10020967m.g, Thhalv10016182m.g, Thhalv10005802m.g, Thhalv10018143m.g, Thhalv10009054m.g, Thhalv10026548m.g, Thhalv10000865m.g, Thhalv10006672m.g, Thhalv10002054m.g, Thhalv10013499m.g, Thhalv10014851m.g, Thhalv10007268m.g, Thhalv10000398m.g, Thhalv10020885m.g, Thhalv10007985m.g, Thhalv10000217m.g, Thhalv10019825m.g, Thhalv10005798m.g, Thhalv10025800m.g, Thhalv10024668m.g, Thhalv10022881m.g, Thhalv10000315m.g,
Thhalv10018207m.g, Thhalv10006966m.g, Thhalv10026028m.g, Thhalv10020671m.g, Thhalv10006766m.g, Thhalv10020337m.g, Thhalv10018354m.g, Thhalv10012705m.g, Thhalv10029025m.g, Thhalv10000075m.g, Thhalv10002412m.g, Thhalv10022147m.g, Thhalv10018690m.g, Thhalv10008899m.g, Thhalv10023414m.g, Thhalv10000568m.g, Thhalv10019659m.g, Thhalv10006654m.g, Thhalv10025200m.g, Thhalv10020092m.g, Thhalv10025780m.g, Thhalv10005773m.g, Thhalv10011676m.g, Thhalv10016853m.g, Thhalv10013250m.g,
Thhalv10013874m.g, Thhalv10016770m.g, Thhalv10016127m.g, Thhalv10028248m.g, Thhalv10024513m.g, Thhalv10013984m.g, Thhalv10029308m.g, Thhalv10024430m.g, Thhalv10008130m.g, Thhalv10008336m.g, Thhalv10027588m.g, Thhalv10014089m.g

Targets with a motif in a conserved element (206):
Thhalv10007994m.g, Thhalv10006583m.g, Thhalv10021904m.g, Thhalv10018373m.g, Thhalv10004360m.g, Thhalv10007801m.g, Thhalv10009878m.g, Thhalv10005852m.g, Thhalv10021131m.g, Thhalv10002275m.g, Thhalv10005816m.g, Thhalv10021115m.g, Thhalv10014140m.g, Thhalv10004506m.g, Thhalv10004353m.g, Thhalv10006216m.g, Thhalv10015168m.g, Thhalv10010467m.g, Thhalv10027837m.g, Thhalv10004326m.g, Thhalv10005254m.g, Thhalv10020982m.g, Thhalv10009056m.g, Thhalv10024466m.g, Thhalv10013843m.g,
Thhalv10007586m.g, Thhalv10016668m.g, Thhalv10026937m.g, Thhalv10010783m.g, Thhalv10017248m.g, Thhalv10004584m.g, Thhalv10006565m.g, Thhalv10019710m.g, Thhalv10007302m.g, Thhalv10020695m.g, Thhalv10024812m.g, Thhalv10010414m.g, Thhalv10014732m.g, Thhalv10006130m.g, Thhalv10004687m.g, Thhalv10013662m.g, Thhalv10007028m.g, Thhalv10004260m.g, Thhalv10003730m.g, Thhalv10002478m.g, Thhalv10025475m.g, Thhalv10024840m.g, Thhalv10014503m.g, Thhalv10003396m.g, Thhalv10007695m.g,
Thhalv10000059m.g, Thhalv10002022m.g, Thhalv10013285m.g, Thhalv10021092m.g, Thhalv10028369m.g, Thhalv10024580m.g, Thhalv10002543m.g, Thhalv10001446m.g, Thhalv10021137m.g, Thhalv10024427m.g, Thhalv10016885m.g, Thhalv10025671m.g, Thhalv10019952m.g, Thhalv10007096m.g, Thhalv10016632m.g, Thhalv10011423m.g, Thhalv10020202m.g, Thhalv10015450m.g, Thhalv10008123m.g, Thhalv10005460m.g, Thhalv10006636m.g, Thhalv10024741m.g, Thhalv10015130m.g, Thhalv10024566m.g, Thhalv10024690m.g,
Thhalv10021383m.g, Thhalv10016557m.g, Thhalv10009015m.g, Thhalv10004324m.g, Thhalv10022243m.g, Thhalv10008041m.g, Thhalv10005000m.g, Thhalv10015063m.g, Thhalv10007282m.g, Thhalv10027906m.g, Thhalv10016268m.g, Thhalv10000212m.g, Thhalv10005653m.g, Thhalv10022657m.g, Thhalv10008225m.g, Thhalv10017869m.g, Thhalv10013478m.g, Thhalv10021096m.g, Thhalv10013064m.g, Thhalv10012431m.g, Thhalv10028951m.g, Thhalv10013396m.g, Thhalv10012201m.g, Thhalv10029086m.g, Thhalv10000259m.g,
Thhalv10006144m.g, Thhalv10017588m.g, Thhalv10029270m.g, Thhalv10026666m.g, Thhalv10022753m.g, Thhalv10008519m.g, Thhalv10006098m.g, Thhalv10002635m.g, Thhalv10008207m.g, Thhalv10020997m.g, Thhalv10004910m.g, Thhalv10019876m.g, Thhalv10004196m.g, Thhalv10000118m.g, Thhalv10019864m.g, Thhalv10014990m.g, Thhalv10029174m.g, Thhalv10023591m.g, Thhalv10000039m.g, Thhalv10006753m.g, Thhalv10009696m.g, Thhalv10013682m.g, Thhalv10009178m.g, Thhalv10027628m.g, Thhalv10020431m.g,
Thhalv10028477m.g, Thhalv10016544m.g, Thhalv10019121m.g, Thhalv10024534m.g, Thhalv10002434m.g, Thhalv10020274m.g, Thhalv10020111m.g, Thhalv10028235m.g, Thhalv10016317m.g, Thhalv10013625m.g, Thhalv10017382m.g, Thhalv10022320m.g, Thhalv10015233m.g, Thhalv10009324m.g, Thhalv10020379m.g, Thhalv10012890m.g, Thhalv10016634m.g, Thhalv10005081m.g, Thhalv10015046m.g, Thhalv10023053m.g, Thhalv10004744m.g, Thhalv10013523m.g, Thhalv10008233m.g, Thhalv10017751m.g, Thhalv10020582m.g,
Thhalv10021294m.g, Thhalv10024529m.g, Thhalv10017392m.g, Thhalv10013195m.g, Thhalv10000101m.g, Thhalv10003863m.g, Thhalv10010238m.g, Thhalv10014157m.g, Thhalv10011485m.g, Thhalv10012798m.g, Thhalv10009978m.g, Thhalv10017995m.g, Thhalv10001029m.g, Thhalv10002447m.g, Thhalv10019905m.g, Thhalv10003548m.g, Thhalv10019242m.g, Thhalv10017404m.g, Thhalv10001614m.g, Thhalv10028907m.g, Thhalv10002872m.g, Thhalv10012767m.g, Thhalv10019140m.g, Thhalv10004209m.g, Thhalv10024716m.g,
Thhalv10023967m.g, Thhalv10004813m.g, Thhalv10007015m.g, Thhalv10006635m.g, Thhalv10027682m.g, Thhalv10018288m.g, Thhalv10021088m.g, Thhalv10014448m.g, Thhalv10017621m.g, Thhalv10008901m.g, Thhalv10015375m.g, Thhalv10029477m.g, Thhalv10013300m.g, Thhalv10022800m.g, Thhalv10009593m.g, Thhalv10010220m.g, Thhalv10014046m.g, Thhalv10024428m.g, Thhalv10023948m.g, Thhalv10022635m.g, Thhalv10018835m.g, Thhalv10027540m.g, Thhalv10016221m.g, Thhalv10019010m.g, Thhalv10007458m.g,
Thhalv10025818m.g, Thhalv10002461m.g, Thhalv10016526m.g, Thhalv10027813m.g, Thhalv10021656m.g, Thhalv10013481m.g

Regulon: Thhalv10014503m.g targets
